# Foxj1
Organism: Rattus norvegicus (translated from human by orthology)
Identifier: A0A8I6GK97

Regulation collected from pathway and interaction resources:
1. Rfx3 activates Foxj1 [SIGNOR; PMID 23822649]
2. Foxj1 induces transcription of Foxj1 [ExTRI, NTNU.Curated; PMID 18723525, 21504905]
3. A0A8I5ZY95 induces transcription of Foxj1 [ExTRI, NTNU.Curated; PMID 24048590]
4. A6HM54 induces transcription of Foxj1 [ExTRI, NTNU.Curated; PMID 21504905]
5. A6IHU9 induces transcription of Foxj1 [TFactS; PMID 20011520]
6. Lef1 induces transcription of Foxj1 [ExTRI, NTNU.Curated; PMID 18723525]
7. Pitx2 (Pituitary homeobox 2) induces transcription of Foxj1 [ExTRI, NTNU.Curated, Pavlidis2021; PMID 18723525]
8. Binding partners, no direction known: Rfx2 [HINT, HuRI, IntAct; PMID 33961781, 32296183]